Organism: Sneathia vaginalis. Proteins placed by automatic annotation (unreviewed entries).

Member: acyl phosphate:glycerol-3-phosphate acyltransferase (EC 2.3.1.275). Genes: plsY (VC03_02540, A0A0E3ZC53)
  an acyl phosphate + sn-glycerol 3-phosphate = a 1-acyl-sn-glycero-3-phosphate + phosphate [RHEA:34075]

Pathway: phospholipid metabolism (lipid metabolism) in Sneathia vaginalis.
